Pathway: Insect hormone biosynthesis - Oryzias latipes (Japanese medaka)
KEGG pathway ola00981
Organism: Oryzias latipes (Japanese medaka) (Eukaryotes > Animals > Fishes > other Teleostei)
Derived from the reference map by orthology, which does not show that the pathway is active here.
Class: Metabolism > Metabolism of terpenoids and polyketides

Reactions:
  2-trans,6-trans-Farnesal => Farnesoic acid. 2-trans,6-trans-Farnesal + NAD+ + H2O <=> Farnesoic acid + NADH + H+ (R08146, EC 1.2.1.3). Catalysed by aldehyde dehydrogenase (NAD+): aldh3a2b (101156839), 101160930, aldh16a1 (101170591), aldh2 (101172271).
